# Carbon fixation pathways in prokaryotes - Candidatus Moranella endobia PCIT
KEGG pathway men00720
Organism: Candidatus Moranella endobia PCIT (Prokaryotes > Bacteria > Enterobacteria > Moranella)
The steps and any description are KEGG's general ones. This genome's genes are matched to them by orthology.
Only part of this genome's gene assignments is listed here.
Class: Metabolism > Energy metabolism

Phosphate acetyltransferase-acetate kinase pathway, acetyl-CoA => acetate (module M00579, complete in this genome):
(1) Acetyl-CoA <=> Acetyl phosphate. Acetyl-CoA + Orthophosphate <=> CoA + Acetyl phosphate (R00230, EC 2.3.1.8). Catalysed by phosphate acetyltransferase: pta (MEPCIT_363).
(2) Acetyl phosphate <=> Acetate. ATP + Acetate <=> ADP + Acetyl phosphate (R00315, EC 2.7.2.1). Catalysed by acetate kinase: ackA (MEPCIT_364).

Further reactions:
Acetyl-CoA => Malonyl-CoA. ATP + Acetyl-CoA + HCO3- <=> ADP + Orthophosphate + Malonyl-CoA (R00742, EC 6.4.1.2). Catalysed by acetyl-CoA carboxylase, biotin carboxylase subunit: accC (MEPCIT_237); acetyl-CoA carboxylase carboxyl transferase subunit alpha: accA (MEPCIT_338); acetyl-CoA carboxylase carboxyl transferase subunit beta: accD (MEPCIT_139); acetyl-CoA carboxylase biotin carboxyl carrier protein: MEPCIT_236.
Acetyl-CoA => Pyruvate. 2 Reduced ferredoxin + Acetyl-CoA + CO2 + 2 H+ <=> 2 Oxidized ferredoxin + Pyruvate + CoA (R01196, EC 1.2.7.1). Catalysed by pyruvate-ferredoxin/flavodoxin oxidoreductase: MEPCIT_225.
Acetyl-CoA => Pyruvate. Pyruvate + CoA + Oxidized flavodoxin <=> Acetyl-CoA + CO2 + Reduced flavodoxin (R10866, EC 1.2.8.1). Catalysed by pyruvate-ferredoxin/flavodoxin oxidoreductase: MEPCIT_225.
Succinate => Succinyl-CoA. ATP + Succinate + CoA <=> ADP + Orthophosphate + Succinyl-CoA (R00405, EC 6.2.1.5). Catalysed by succinyl-CoA synthetase alpha subunit: sucCD (MEPCIT_088); succinyl-CoA synthetase beta subunit: sucC (MEPCIT_087).

Modules complete in this genome:
Phosphate acetyltransferase-acetate kinase pathway, acetyl-CoA => acetate (M00579)
